MapMan bin: Chromatin organisation > DNA methylation > ROS1-mediated DNA demethylation > ROS1-recruitment complex > transposon-derived factor HDP2
Species: Pisum sativum
Database: MapMan bin assignment (PLAZA 5.0)
Identifier: 12.5.3.2.5
Parent bin: Chromatin organisation > DNA methylation > ROS1-mediated DNA demethylation > ROS1-recruitment complex

Genes assigned to this bin (1):
- Psat6g033160
